Organism: Scylla paramamosain. Proteins placed by automatic annotation (unreviewed entries).

Other members. Genes: I7FET3, I7FNN6, PIAS (A0A023JCH3)

Pathway: protein sumoylation (protein modification) in Scylla paramamosain.
